Organism: Pyruvatibacter mobilis. Proteins placed by automatic annotation (unreviewed entries).

Sub-pathway: 3-deoxy-D-manno-octulosonate from D-ribulose 5-phosphate
Step 2 of 3: 3-deoxy-8-phosphooctulonate synthase (EC 2.5.1.55). Genes: kdsA (GTQ45_10395, A0A845QDL7)
  D-arabinose 5-phosphate + phosphoenolpyruvate + H2O = 3-deoxy-alpha-D-manno-2-octulosonate-8-phosphate + phosphate [RHEA:14053]

Pathway: 3-deoxy-D-manno-octulosonate biosynthesis (carbohydrate biosynthesis) in Pyruvatibacter mobilis.
